One subsystem of 16bestgem Nannochloropsis gaditana, a genome-scale metabolic model of Microchloropsis gaditana: 3 reactions and 5 genes.

1. Ornithine--oxo-glutarate aminotransferase
   L-ornithine + 2-oxoglutarate <=> L-glutamate + L-glutamate-5-semialdehyde  (cytosol)
   Genes: (Naga_100419g4) or (Naga_100874g1)

2. L-glutamate 5-semialdehyde dehydratase (spontaneous)
   H+ + H2O + (S)-1-pyrroline-5-carboxylate <=> L-glutamate-5-semialdehyde  (cytosol)

3. pyrroline-5-carboxylate reductase
   (S)-1-pyrroline-5-carboxylate + NAD(P)H + 2 H+ => L-proline + NAD(P)+  (cytosol)
   Genes: (Naga_100033g35) or (Naga_100026g57) or (Naga_100001g19) or (Naga_100026g57 and Naga_100033g35)

Subsystem: L-proline biosynthesis III